Organism: Aspergillus ruber CBS 135680. Proteins placed by automatic annotation (unreviewed entries).

Other members. Genes: EURHEDRAFT_412466 (A0A017SFV7)

Pathway: L-alanine degradation via transaminase pathway (amino-acid degradation) in Aspergillus ruber CBS 135680.
